One subsystem of EMBL GEMs Geodermatophilus africanus DSM 45422, a genome-scale metabolic model of Geodermatophilus africanus DSM 45422: 20 reactions and 32 genes.
The model file names no subsystems; reactions are grouped by the subsystem or pathway that their identifiers have in BiGG, VMH, KEGG or MetaCyc, so a group may be only a fragment of its pathway.

1. Alcohol dehydrogenase (ethanol, NADP), EC 1.1.1.1, 1.1.1.184, 1.1.1.2
   Ethanol + Nicotinamide adenine dinucleotide phosphate <=> Acetaldehyde + H+ + Nicotinamide adenine dinucleotide phosphate - reduced  (cytosol)
   Genes: WP_091150939.1 or WP_091159454.1

2. Enolase, EC 4.2.1.11
   D-Glycerate 2-phosphate <=> H2O + Phosphoenolpyruvate  (cytosol)
   Genes: WP_091153545.1

3. Pyruvate kinase, EC 2.7.1.40
   ADP + H+ + Phosphoenolpyruvate => ATP + Pyruvate  (cytosol)
   Genes: WP_091155649.1 or WP_091158100.1

4. L-lactate dehydrogenase, EC 1.1.1.27
   L-Lactate + Nicotinamide adenine dinucleotide <=> H+ + Nicotinamide adenine dinucleotide - reduced + Pyruvate  (cytosol)
   Genes: WP_091161824.1

5. Phosphoenolpyruvate synthase, EC 2.7.9.2
   ATP + H2O + Pyruvate => AMP + 2 H+ + Phosphoenolpyruvate + Phosphate  (cytosol)
   Genes: WP_091150477.1

6. Fructose-bisphosphate aldolase, EC 4.1.2.13
   D-Fructose 1,6-bisphosphate <=> Dihydroxyacetone phosphate + Glyceraldehyde 3-phosphate  (cytosol)
   Genes: WP_091157781.1

7. Triose-phosphate isomerase, EC 5.3.1.1
   Dihydroxyacetone phosphate <=> Glyceraldehyde 3-phosphate  (cytosol)
   Genes: WP_091151022.1

8. Glyceraldehyde-3-phosphate dehydrogenase, EC 1.2.1.59
   Glyceraldehyde 3-phosphate + Nicotinamide adenine dinucleotide + Phosphate <=> 3-Phospho-D-glyceroyl phosphate + H+ + Nicotinamide adenine dinucleotide - reduced  (cytosol)
   Genes: WP_091151025.1

9. Phosphoglycerate kinase, EC 2.7.2.3
   3-Phospho-D-glycerate + ATP <=> 3-Phospho-D-glyceroyl phosphate + ADP  (cytosol)
   Genes: WP_091151024.1

10. Fructose-bisphosphatase, EC 3.1.3.11
   D-Fructose 1,6-bisphosphate + H2O => D-Fructose 6-phosphate + Phosphate  (cytosol)
   Genes: WP_091152593.1 or WP_091154712.1

11. Glucose-6-phosphate isomerase, EC 5.3.1.9
   D-Glucose 6-phosphate <=> D-Fructose 6-phosphate  (cytosol)
   Genes: WP_091150781.1

12. Glycine-cleavage complex, EC 1.8.1.4
   Nicotinamide adenine dinucleotide + Dihydrolipolprotein => H+ + Nicotinamide adenine dinucleotide - reduced + Lipoylprotein  (cytosol)
   Genes: WP_091150359.1 and WP_091156346.1

13. Hexokinase (D-glucose:ATP), EC 2.7.1.2
   ATP + D-Glucose => ADP + D-Glucose 6-phosphate + H+  (cytosol)
   Genes: WP_091151401.1 or WP_091156136.1 or WP_091157408.1 or WP_091161904.1

14. PEPCK re, EC 4.1.1.32
   GTP + Oxaloacetate => CO2 + GDP + Phosphoenolpyruvate  (cytosol)
   Genes: WP_091157459.1

15. Phosphoglycerate mutase, EC 5.4.2.12
   D-Glycerate 2-phosphate <=> 3-Phospho-D-glycerate  (cytosol)
   Genes: WP_091157026.1 or WP_091160403.1 or WP_091161344.1 or WP_091161746.1

16. 1,4-alpha-glucan branching enzyme (glycogen -> bglycogen), EC 2.4.1.18
   Glycogen => Branching glycogen  (cytosol)
   Genes: WP_091152765.1

17. Glycogen debranching enzyme (bglycogen -> glycogen), EC 2.4.1.18
   Branching glycogen => Glycogen  (cytosol)
   Genes: WP_091151059.1 or WP_091152776.1

18. Glycogen phosphorylase
   Glycogen + Phosphate => D-Glucose 1-phosphate  (cytosol)
   Genes: WP_091152765.1 or WP_091152771.1

19. Glucose-1-phosphate adenylyltransferase, EC 2.7.7.27
   ATP + D-Glucose 1-phosphate + H+ => ADPglucose + Diphosphate  (cytosol)
   Genes: WP_091153668.1 or WP_091159084.1 or WP_091161131.1

20. Glycogen synthase (ADPGlc), EC 2.4.1.21
   ADPglucose => ADP + Glycogen + H+  (cytosol)

Genes: WP_091150939.1, WP_091159454.1, WP_091153545.1, WP_091157781.1, WP_091152593.1, WP_091154712.1, WP_091151025.1, WP_091150359.1, WP_091156346.1, WP_091152765.1, WP_091152771.1, WP_091151059.1, WP_091152776.1, WP_091153668.1, WP_091159084.1, WP_091161131.1, WP_091151401.1, WP_091156136.1, WP_091157408.1, WP_091161904.1, WP_091161824.1, WP_091157459.1, WP_091150781.1, WP_091151024.1, WP_091157026.1, WP_091160403.1, WP_091161344.1, WP_091161746.1, WP_091150477.1, WP_091155649.1, WP_091158100.1, WP_091151022.1

Subsystem: Glycolysis / Gluconeogenesis